# Biosynthesis of unsaturated fatty acids - Francisella orientalis Toba 04
KEGG pathway fna01040
Organism: Francisella orientalis Toba 04 (Prokaryotes > Bacteria > other Gammaproteobacteria > Francisella)
Projected from a reference pathway through KEGG orthologs, so not all of it need apply to this organism.
Class: Metabolism > Lipid metabolism

[Reactions]
* Stearoyl-CoA => Oleoyl-CoA. Stearoyl-CoA + 2 Ferrocytochrome b5 + Oxygen + 2 H+ <=> Oleoyl-CoA + 2 Ferricytochrome b5 + 2 H2O (R02222, EC 1.14.19.1). Catalysed by stearoyl-CoA desaturase (Delta-9 desaturase): OOM_0637.
* Palmitoyl-CoA => Palmitoleoyl-CoA. Palmitoyl-CoA + 2 Ferrocytochrome b5 + Oxygen + 2 H+ <=> Palmitoleoyl-CoA + 2 Ferricytochrome b5 + 2 H2O (R12173, EC 1.14.19.1). Catalysed by stearoyl-CoA desaturase (Delta-9 desaturase): OOM_0637.
